MAPK signaling pathway - yeast - Penicillium oxalicum
KEGG pathway pou04011
Organism: Penicillium oxalicum (Eukaryotes > Fungi > Ascomycetes > Eurotiomycetes)
Projected from a reference pathway through KEGG orthologs, so not all of it need apply to this organism.
Only part of this genome's gene assignments is listed here.
Class: Environmental Information Processing > Signal transduction

[Interactions and regulation (reference wiring, genes placed by orthology)]
  POX_c04704 [CDC42] activates the complex of POX_a01001 [PAK1] + POX_e06303 [CLA4].
  POX_a01001 [PAK1] activates POX_a00638 [STE11] by phosphorylation.
  POX_a00638 [STE11] activates POX_g09086 [STE7] by phosphorylation.
  POX_g09086 [STE7] activates POX_a01776 [ERK] by phosphorylation.
  POX_a01776 [ERK] activates POX_a00673 [STE12] by phosphorylation.
  POX_b02157 [PTP2_3] inhibits POX_a01776 [ERK] by dephosphorylation.
  POX_b02572 [MSG5] inhibits POX_a01776 [ERK] by dephosphorylation.
  POX_b02891 [PDPK1] activates POX_d05302 [PRKCA] by phosphorylation.
  POX_d05302 [PRKCA] activates POX_b03058 [BCK1] by phosphorylation.
  POX_b03058 [BCK1] activates POX_e06758 [MKK1_2] by phosphorylation.
  POX_e06758 [MKK1_2] activates POX_a01705 [MAPK7] by phosphorylation.
  POX_a01705 [MAPK7] indirectly inhibits POX_d05802 [MIH1].
  POX_d05802 [MIH1] activates POX_a01054 [CDC28] by dephosphorylation.
  POX_b02157 [PTP2_3] inhibits POX_a01705 [MAPK7] by dephosphorylation.
  POX_b02572 [MSG5] inhibits POX_a01705 [MAPK7] by dephosphorylation.
  POX_e06613 [RHOA] activates POX_d05302 [PRKCA].
  POX_c04704 [CDC42] activates the complex of POX_e06303 [CLA4] + POX_a01001 [PAK1].
  The complex of POX_e06303 [CLA4] + POX_a01001 [PAK1] activates POX_a00638 [STE11] by phosphorylation.
  POX_a00638 [STE11] activates POX_c04000 [PBS2] by phosphorylation.
  POX_c04000 [PBS2] activates POX_b02344 [P38]/POX_c03596 [P38]/POX_e06532 [P38] by phosphorylation.
  POX_b02344 [P38]/POX_c03596 [P38]/POX_e06532 [P38] inhibits POX_b03027 [SKO1] and POX_d05269 [PRMT5] by phosphorylation.
  POX_d05269 [PRMT5] inhibits POX_f08181 [SWE1].
  POX_f08181 [SWE1] inhibits POX_a01054 [CDC28] by phosphorylation.
  POX_c04112 [SSK2] activates POX_c04000 [PBS2] by phosphorylation.
  POX_d05456 [PTC1] inhibits POX_b02344 [P38]/POX_c03596 [P38]/POX_e06532 [P38] by dephosphorylation.
  POX_b02157 [PTP2_3] inhibits POX_b02344 [P38]/POX_c03596 [P38]/POX_e06532 [P38] by dephosphorylation.
  POX_c04704 [CDC42] activates POX_a01001 [PAK1] and POX_b02660 [YWHAE]/POX_e06581 [YWHAE].
  POX_b02660 [YWHAE]/POX_e06581 [YWHAE] activates POX_a01001 [PAK1].

[Genes]
  POX_b03388: Glycerol-3-phosphate dehydrogenase [K00006; EC 1.1.1.8]
  POX_a01726: 1,3-beta-glucan synthase component FKS1 [K00706; EC 2.4.1.34]
  POX_h09604: hypothetical protein [K00888; EC 2.7.1.67]
  POX_g09060: Phosphatidylinositol 4-phosphate 5-kinase its3 [K00889; EC 2.7.1.68]
  POX_e06599: Casein kinase I [K02218; EC 2.7.11.1]
  POX_d05269: hypothetical protein [K02516; EC 2.1.1.320]
  POX_d05802: M-phase inducer phosphatase [K02555; EC 3.1.3.48]
  POX_d05302: Protein kinase C-like [K02677; EC 2.7.11.13]
  POX_f08181: hypothetical protein [K03114; EC 2.7.11.1]
  POX_b02241: Catalase A [K03781; EC 1.11.1.6]
  POX_g09237: Catalase B [K03781; EC 1.11.1.6]
  POX_a01776: Mitogen-activated protein kinase [K04371; EC 2.7.11.24]
  POX_c04704: Cell division control protein [K04393]
  POX_a01001: Serine/threonine-protein kinase ste20 [K04409; EC 2.7.11.1]
  POX_b02344: Mitogen-activated protein kinase HOG1 [K04441; EC 2.7.11.24]
  POX_c03596: Mitogen-activated protein kinase hog1 [K04441; EC 2.7.11.24]
  POX_e06532: Mitogen-activated protein kinase HOG1 [K04441; EC 2.7.11.24]
  POX_a01705: Mitogen-activated protein kinase spm1 [K04464; EC 2.7.11.24]
  POX_e06613: GTP-binding protein rhoA [K04513]
  POX_a01054: Cyclin-dependent kinase 1 [K04563; EC 2.7.11.22]
  POX_b02891: Serine/threonine-protein kinase PKH2 [K06276; EC 2.7.11.1]
  POX_b02660: 14-3-3 family protein artA [K06630]
  POX_e06581: 14-3-3 protein [K06630]
  POX_e06758: MAP kinase kinase MKK2/SSP33 [K08294; EC 2.7.12.2]
  POX_b03027: hypothetical protein [K09051]
  POX_d05762: putative E3 ubiquitin-protein ligase hulA [K10591; EC 2.3.2.26]
  POX_a00673: Transcription factor steA [K11215]
  POX_g09086: Dual specificity protein kinase FUZ7 [K11226; EC 2.7.12.2]
  POX_c04000: MAP kinase kinase PBS2 [K11227; EC 2.7.12.2]
  POX_a00638: Protein kinase byr2 [K11228; EC 2.7.11.25]
  POX_b03058: hypothetical protein [K11229; EC 2.7.11.25]
  POX_c04112: Serine/threonine-protein kinase SSK22 [K11230; EC 2.7.11.25]
  POX_f08308: Two-component system protein B [K11231; EC 2.7.13.3]
  POX_b02572: hypothetical protein [K11240; EC 3.1.3.48]
  POX_d05456: Protein phosphatase 2C [K19704; EC 3.1.3.16]
  POX_b02157: hypothetical protein [K19806; EC 3.1.3.48]
  POX_e06303: Serine/threonine-protein kinase CLA4 [K19833; EC 2.7.11.1]
